Glycine biosynthesis in Mycoplasmopsis pullorum

Class: Amino-acid biosynthesis. Proteins placed by automatic annotation (unreviewed entries).

Sub-pathway: glycine from L-serine
Step 1 of 1: glycine hydroxymethyltransferase (EC 2.1.2.1). Genes: glyA (BLA55_01405, A0A1L4FRU7)
  (6R)-5,10-methylene-5,6,7,8-tetrahydrofolate + glycine + H2O = (6S)-5,6,7,8-tetrahydrofolate + L-serine [RHEA:15481]
